Tryptophan biosynthesis

Organism: Oryza punctata
Source: Plant Reactome R-OPU-1119494; GO: L-tryptophan biosynthetic process (GO:0000162)

Inferred computationally, by protein orthology, from the curated rice pathway; names of forms and residue numbers follow that pathway's proteins.

Part of: Amino acid biosynthesis

Steps in order:

Step 1: Anthranilate synthase
Inputs: L-Gln + chorismate
Outputs: L-Glu + PYR + anthranilate
Takes place in: chloroplast
Catalyst: anthranilate synthase, anthranilate synthase activity (EC 4.1.3.27)
Where:
  L-Gln = L-glutamine zwitterion
  chorismate = chorismic acid
  L-Glu = L-glutamate(1-)
  PYR = pyruvate
  anthranilate = anthranilic acid
  anthranilate synthase = complex of anthranilate synthase alpha subunit, anthranilate synthase beta subunit
  anthranilate synthase alpha subunit = any of Homologues of anthranilate synthase alpha-subunit (Os03g0264400), OPUNC03G36620
  Homologues of anthranilate synthase alpha-subunit (Os03g0264400) = any of OPUNC08G18440, OPUNC03G11130
  anthranilate synthase beta subunit = any of OPUNC04G13020, OPUNC03G29200
Leads to: step 2

Step 2: Anthranilate phosphoribosyltransferase
Inputs: PRPP + anthranilate
Outputs: N-(5'-phosphoribosyl)-anthranilate + PPi
Takes place in: chloroplast
Catalyst: anthranilate phosphoribosyltransferase, anthranilate phosphoribosyltransferase activity (EC 2.4.2.18)
Where:
  PRPP = 5-O-phosphono-alpha-D-ribofuranosyl diphosphate
  N-(5'-phosphoribosyl)-anthranilate = N-(5-phospho-beta-D-ribosyl)anthranilic acid
  anthranilate phosphoribosyltransferase = any of OPUNC02G01930, OPUNC03G01840
Leads to: step 3

Step 3: Phosphoribosylanthranilate isomerase
Inputs: N-(5'-phosphoribosyl)-anthranilate
Outputs: 1-(o-carboxyphenylamino)-1'-deoxyribulose-5'-phosphate
Takes place in: chloroplast
Catalyst: OPUNC02G10180, phosphoribosylanthranilate isomerase activity (EC 5.3.1.24)
Where:
  1-(o-carboxyphenylamino)-1'-deoxyribulose-5'-phosphate = 1-(2-carboxyphenylamino)-1-deoxy-D-ribulose 5-phosphate

Step 4: Indole-3-glycerol-phosphate lyase
Inputs: indole-3-glycerol-phosphate
Outputs: D-glyceraldehyde-3-phosphate + indole
Takes place in: chloroplast
Catalyst: tryptophan synthase, indole-3-glycerol-phosphate lyase activity (EC 4.1.2.8)
Where:
  indole-3-glycerol-phosphate = 1-C-(indol-3-yl)glycerol 3-phosphate
  D-glyceraldehyde-3-phosphate = glyceraldehyde 3-phosphate
  indole = 1H-indole
  tryptophan synthase = complex of tryptophan synthase alpha-subunit (Os03g0797300), tryptophan synthase beta subunit
  tryptophan synthase alpha-subunit (Os03g0797300) = any of OPUNC03G34500, OPUNC07G05030, OPUNC03G34460
  tryptophan synthase beta subunit = any of OPUNC08G02080, OPUNC06G19640
Leads to: step 5

Step 5: Tryptophan synthase
Inputs: L-Ser + indole
Outputs: H2O + L-Trp
Takes place in: chloroplast
Catalyst: tryptophan synthase, tryptophan synthase activity (EC 4.2.1.20)
Where:
  L-Ser = L-serine zwitterion
  L-Trp = L-tryptophan zwitterion

Participating genes (13): OPUNC02G01930, OPUNC02G10180, OPUNC03G01840, OPUNC03G11130, OPUNC03G29200, OPUNC03G34460, OPUNC03G34500, OPUNC03G36620, OPUNC04G13020, OPUNC06G19640, OPUNC07G05030, OPUNC08G02080, OPUNC08G18440